Glycolysis / Gluconeogenesis in unclassified Holdemanella (metagenomic species pangenome msp_1869)
Subsystem of Gut microbiome atlas model msp_1869, a genome-scale metabolic model of unclassified Holdemanella (metagenomic species pangenome msp_1869). It holds 10 reactions.
The model file names no subsystems; reactions are grouped by the subsystem or pathway that their identifiers have in BiGG, VMH, KEGG or MetaCyc, so a group may be only a fragment of its pathway.

1. ATP:oxaloacetate carboxy-lyase (transphosphorylating) (rxn00247), EC 4.1.1.49
   ATP + Oxaloacetate + H+ -> ADP + CO2 + Phosphoenolpyruvate  (cytosol)

2. Ethanol:NAD+ oxidoreductase (rxn00543), EC 1.1.1.1, 1.1.1.71
   NAD + Ethanol <-> NADH + H+ + Acetaldehyde  (cytosol)

3. Acetaldehyde:NAD+ oxidoreductase (rxn00506), EC 1.2.1.3, 1.2.1.5
   H2O + NAD + Acetaldehyde -> NADH + Acetate + 2 H+  (cytosol)

4. alpha-D-Glucose 1-phosphate 1,6-phosphomutase (rxn00704), EC 5.4.2.2, 5.4.2.5
   Glucose-1-phosphate <-> D-glucose-6-phosphate  (cytosol)

5. alpha-D-Glucose 6-phosphate ketol-isomerase (rxn01977), EC 5.1.3.15, 5.3.1.9
   D-glucose-6-phosphate <-> beta-D-Glucose 6-phosphate  (cytosol)

6. beta-D-Glucose 6-phosphate ketol-isomerase (rxn02380), EC 5.3.1.9
   beta-D-Glucose 6-phosphate <-> D-fructose-6-phosphate  (cytosol)

7. D-Glyceraldehyde-3-phosphate:NAD+ oxidoreductase(phosphorylating) (rxn00781), EC 1.2.1.12, 1.2.1.13, 1.2.1.59
   NAD + Phosphate + Glyceraldehyde3-phosphate <-> NADH + 1,3-Bisphospho-D-glycerate  (cytosol)

8. 2-Phospho-D-glycerate 2,3-phosphomutase (rxn01106), EC 5.4.2.1, 5.4.2.4
   2-Phospho-D-glycerate <-> 3-Phosphoglycerate  (cytosol)

9. alpha-D-Glucose 1-epimerase (rxn01171), EC 5.1.3.3
   D-Glucose <-> beta-D-Glucose  (cytosol)

10. ATP:D-glucose 6-phosphotransferase (rxn01169), EC 2.7.1.1, 2.7.1.2
   ATP + beta-D-Glucose -> ADP + beta-D-Glucose 6-phosphate  (cytosol)